Transport, Outer Membrane in Streptomyces alboflavus MDJK44
Subsystem of EMBL GEMs Streptomyces alboflavus MDJK44, a genome-scale metabolic model of Streptomyces alboflavus MDJK44. It holds 12 reactions and 2 genes.
The model file names no subsystems; reactions are grouped by the subsystem or pathway that their identifiers have in BiGG, VMH, KEGG or MetaCyc, so a group may be only a fragment of its pathway.

reaction | equation | compartment | EC | gene rule | PMID
4HBALDtex: 4-hydroxybenzaldehyde transport via diffusion (extracellular to periplasm) | 4-Hydroxybenzaldehyde [extracellular space] ⇌ 4-Hydroxybenzaldehyde [periplasm] | several | - | WP_087885703.1 | -
ADNtex: Adenosine transport via diffusion (extracellular to periplasm) | Adenosine [extracellular space] ⇌ Adenosine [periplasm] | several | - | - | -
ASO4tex: Arsenate transporter (extracellular to periplasm) | Arsenate [extracellular space] ⇌ Arsenate [periplasm] | several | - | WP_087885703.1 | -
BZALtex: Benzaldehyde transport via diffusion (Extra-organism to periplasm) | Benzaldehyde [periplasm] ⇌ Benzaldehyde [extracellular space] | several | - | WP_087885703.1 | -
BZtex: Benzoate transport via diffusion (extracellular to periplasm) | Benzoate [extracellular space] ⇌ Benzoate [periplasm] | several | - | WP_087885703.1 | -
CHOLS_ex: CHOLS LPAREN ex RPAREN | Choline sulfate [extracellular space] ⇌ Choline sulfate [periplasm] | several | - | - | -
DADNtex: Deoxyadenosine transport via diffusion (extracellular to periplasm) | Deoxyadenosine [extracellular space] ⇌ Deoxyadenosine [periplasm] | several | - | - | -
DCYTtex: Deoxycytidine transport via diffusion (extracellular to periplasm) | Deoxycytidine [extracellular space] ⇌ Deoxycytidine [periplasm] | several | - | - | -
GUAtex: Guanine transport via diffusion (extracellular to periplasm) | Guanine [extracellular space] ⇌ Guanine [periplasm] | several | - | WP_087885703.1 | -
HPAtex: 4-hydroxyphenylacetate transport via diffusion (extracellular to periplasm) | 4-Hydroxyphenylacetate [extracellular space] ⇌ 4-Hydroxyphenylacetate [periplasm] | several | - | WP_087884268.1 | -
OXFOtex: Oxalate:Formate antiporter (extracellular to periplasm) | Oxalate [extracellular space] ⇌ Oxalate [periplasm] | several | - | WP_087885703.1 | -
TOLtex: Toluene  outer membrane porin transport | Toluene [extracellular space] ⇌ Toluene [periplasm] | several | - | WP_087885703.1 | -